# Drug metabolism - cytochrome P450 - Aphidius gifuensis
KEGG pathway agif00982
Organism: Aphidius gifuensis (Eukaryotes > Animals > Insects > Hymenoptera)
Genes are placed on KEGG's reference pathway by orthology. The organism may not use every step.
Class: Metabolism > Xenobiotics biodegradation and metabolism

Reactions:
Morphine (BAN) => Morphine-3-glucuronide. Morphine + UDP-glucuronate <=> Morphine-3-glucuronide + UDP (R08262, EC 2.4.1.17). Catalysed by glucuronosyltransferase: 122850125, 122851013, 122852396, 122853658, 122854031, 122855360, 122855405, 122855529, 122859725, 122860210, 122860991.
Morphine (BAN) => Morphine-6-glucuronide. Morphine + UDP-glucuronate <=> Morphine-6-glucuronide + UDP (R08263, EC 2.4.1.17). Catalysed by glucuronosyltransferase: 122850125, 122851013, 122852396, 122853658, 122854031, 122855360, 122855405, 122855529, 122859725, 122860210, 122860991.
Codeine (USP) => Codeine-6-glucuronide. UDP-glucuronate + Codeine <=> UDP + Codeine-6-glucuronide (R08261, EC 2.4.1.17). Catalysed by glucuronosyltransferase: 122850125, 122851013, 122852396, 122853658, 122854031, 122855360, 122855405, 122855529, 122859725, 122860210, 122860991.
Aldophosphamide => 4-Glutathionyl cyclophosphamide. Aldophosphamide + Glutathione <=> 4-Glutathionyl cyclophosphamide + H2O (R08280, EC 2.5.1.18). Catalysed by glutathione S-transferase: 122848768, 122848769, 122848807, gfzf (122849488), 122851554, 122851573, 122851714, 122851717; prostaglandin-H2 D-isomerase / glutathione transferase: 122854305, GstS4 (122855818), 122859343, 122859780.
Aldophosphamide => Alcophosphamide. Aldophosphamide + NADH + H+ <=> Alcophosphamide + NAD+ (R08281, EC 1.1.1.1). Catalysed by S-(hydroxymethyl)glutathione dehydrogenase / alcohol dehydrogenase: Fdh (122854477).
Aldophosphamide => Carboxyphosphamide. Aldophosphamide + NAD+ + H2O <=> Carboxyphosphamide + NADH + H+ (R08282, EC 1.2.1.5). Catalysed by aldehyde dehydrogenase (NAD(P)+): Aldh-III (122851116).
Aldophosphamide => Carboxyphosphamide. Aldophosphamide + NADP+ + H2O <=> Carboxyphosphamide + NADPH + H+ (R08283, EC 1.2.1.5). Catalysed by aldehyde dehydrogenase (NAD(P)+): Aldh-III.
2-Phenyl-1,3-propanediol monocarbamate => 3-Carbamoyl-2-phenylpropionaldehyde. 2-Phenyl-1,3-propanediol monocarbamate + NAD+ <=> 3-Carbamoyl-2-phenylpropionaldehyde + NADH + H+ (R08306, EC 1.1.1.1). Catalysed by S-(hydroxymethyl)glutathione dehydrogenase / alcohol dehydrogenase: Fdh.
3-Carbamoyl-2-phenylpropionaldehyde => 3-Carbamoyl-2-phenylpropionic acid. 3-Carbamoyl-2-phenylpropionaldehyde + NAD+ + H2O <=> 3-Carbamoyl-2-phenylpropionic acid + NADH + H+ (R08307, EC 1.2.1.5). Catalysed by aldehyde dehydrogenase (NAD(P)+): Aldh-III.
4-Hydroxy-5-phenyltetrahydro-1,3-oxazin-2-one => 5-Phenyl-1,3-oxazinane-2,4-dione. 4-Hydroxy-5-phenyltetrahydro-1,3-oxazin-2-one + NAD+ <=> 5-Phenyl-1,3-oxazinane-2,4-dione + NADH + H+ (R08310, EC 1.1.1.1). Catalysed by S-(hydroxymethyl)glutathione dehydrogenase / alcohol dehydrogenase: Fdh.
Didemethylcitalopram => Citalopram aldehyde. Didemethylcitalopram + H2O + Oxygen <=> Citalopram aldehyde + Ammonia + Hydrogen peroxide (R08348, EC 1.4.3.4). Catalysed by monoamine oxidase: 122853006.
Demethylcitalopram => Citalopram aldehyde. Demethylcitalopram + Oxygen + H2O <=> Citalopram aldehyde + Methylamine + Hydrogen peroxide (R08347, EC 1.4.3.4). Catalysed by monoamine oxidase: 122853006.
Citalopram (USP/INN) => Citalopram aldehyde. Citalopram + Oxygen + H2O <=> Citalopram aldehyde + Dimethylamine + Hydrogen peroxide (R08346, EC 1.4.3.4). Catalysed by monoamine oxidase: 122853006.
